# Viral life cycle - HIV-1 - Pandoraea oxalativorans
KEGG pathway pox03250
Organism: Pandoraea oxalativorans (Prokaryotes > Bacteria > Betaproteobacteria > Pandoraea)
The steps and any description are KEGG's general ones. This genome's genes are matched to them by orthology.
Class: Genetic Information Processing > Information processing in viruses

## Genes
MB84_13920: peptidylprolyl isomerase [K03767; EC 5.2.1.8]
